Organism: Cardamine hirsuta
Source: MapMan bin assignment (PLAZA 5.0)

Genes assigned to this bin (1):
- CARHR093490

MapMan bin: RNA processing > pre-mRNA splicing > spliceosome-associated non-snRNP MOS4-associated complex (MAC) > core components > component MOS4
Identifier: 16.2.5.1.1
Parent bin: RNA processing > pre-mRNA splicing > spliceosome-associated non-snRNP MOS4-associated complex (MAC) > core components
